Glycosaminoglycan biosynthesis - chondroitin sulfate / dermatan sulfate - Schistocerca gregaria (desert locust)
KEGG pathway sgre00532
Organism: Schistocerca gregaria (desert locust) (Eukaryotes > Animals > Insects > other Insecta)
The steps and any description are KEGG's general ones. This genome's genes are matched to them by orthology.
Class: Metabolism > Glycan biosynthesis and metabolism

Glycosaminoglycan biosynthesis, linkage tetrasaccharide (module M00057, complete in this genome):
Step 1: [Protein]-L-serine => (Xyl)1 (Ser)1. UDP-D-xylose + [Protein]-L-serine <=> UDP + G00154 (R05925, EC 2.4.2.26). Catalysed by protein xylosyltransferase: oxt (126353799).
Step 2: (Xyl)1 (Ser)1 => (Gal)1 (Xyl)1 (Ser)1. UDP-D-galactose + G00154 <=> UDP + G00155 (R05926, EC 2.4.1.133). Catalysed by xylosylprotein 4-beta-galactosyltransferase: 126336658, 126355065.
Step 3: (Gal)1 (Xyl)1 (Ser)1 => (Gal)2 (Xyl)1 (Ser)1. UDP-D-galactose + G00155 <=> UDP + G00156 (R05927, EC 2.4.1.134). Catalysed by galactosylxylosylprotein 3-beta-galactosyltransferase: 126295406, 126295408.
Step 4: (Gal)2 (Xyl)1 (Ser)1 => (Gal)2 (GlcA)1 (Xyl)1 (Ser)1. UDP-D-glucuronate + G00156 <=> UDP + G00157 (R05928, EC 2.4.1.135). Catalysed by galactosylgalactosylxylosylprotein 3-beta-glucuronosyltransferase 3: GlcAT-I (126267164).

Glycosaminoglycan biosynthesis, chondroitin sulfate backbone (module M00058, complete in this genome):
Step 1: (Gal)2 (GlcA)1 (Xyl)1 (Ser)1 => (Gal)2 (GalNAc)1 (GlcA)1 (Xyl)1 (Ser)1. UDP-N-acetyl-D-galactosamine + G00157 <=> UDP + G00158 (R05929, EC 2.4.1.174). Catalysed by chondroitin sulfate N-acetylgalactosaminyltransferase 1/2: Csgalnact (126284727), 126317480.
Step 2: (Gal)2 (GalNAc)1 (GlcA)1 (Xyl)1 (Ser)1 => (Gal)2 (GalNAc)1 (GlcA)2 (Xyl)1 (Ser)1. UDP-D-glucuronate + G00158 <=> UDP + G00159 (R05931, EC 2.4.1.226). Catalysed by chondroitin sulfate synthase: Chsy (126281994).
Step 3: (Gal)2 (GalNAc)1 (GlcA)2 (Xyl)1 (Ser)1 => (Gal)2 (GalNAc)2 (GlcA)2 (Xyl)1 (Ser)1. UDP-N-acetyl-D-galactosamine + G00159 <=> UDP + G00160 (R05932, EC 2.4.1.175). Catalysed by chondroitin sulfate synthase: Chsy.

Other genes on the map:
126297870: carbohydrate sulfotransferase 11 [K01017; EC 2.8.2.5]

Modules complete in this genome:
Glycosaminoglycan biosynthesis, linkage tetrasaccharide (M00057)
Glycosaminoglycan biosynthesis, chondroitin sulfate backbone (M00058)
